Organism: Rattus norvegicus (translated from human by orthology)

Regulation collected from pathway and interaction resources:
E2f4 regulates transcription of [this gene product] [HTRIdb; PMID 17531812]

Target: Ccdc63
Identifier: A0A8I5ZZ40